Malonyl-CoA biosynthesis in Byssothecium circinans

Class: Lipid metabolism. Proteins placed by automatic annotation (unreviewed entries).

Sub-pathway: malonyl-CoA from acetyl-CoA
Step 1 of 1: biotin carboxylase (EC 6.3.4.14); acetyl-CoA carboxylase (EC 6.4.1.2). Genes: CC80DRAFT_208746 (A0A6A5TGJ1)
  N(6)-biotinyl-L-lysyl-[protein] + hydrogencarbonate + ATP = N(6)-carboxybiotinyl-L-lysyl-[protein] + ADP + phosphate + H(+) [RHEA:13501]
  hydrogencarbonate + acetyl-CoA + ATP = malonyl-CoA + ADP + phosphate + H(+) [RHEA:11308]
